Urea cycle in Geomesophilobacter sediminis

Class: Nitrogen metabolism. Proteins placed by automatic annotation (unreviewed entries).

Sub-pathway: L-ornithine and urea from L-arginine
Step 1 of 1: arginase (EC 3.5.3.1). Genes: rocF (JFN93_03765, A0A8J7JAC6)
  L-arginine + H2O = urea + L-ornithine [RHEA:20569]
